LPS core biosynthesis in Idiomarina aquatica

Class: Bacterial outer membrane biogenesis. Proteins placed by automatic annotation (unreviewed entries).

Member: 3-deoxy-D-manno-octulosonic acid kinase (EC 2.7.1.166); lipid IVA 3-deoxy-D-manno-octulosonic acid transferase (EC 2.4.99.12). Genes: kdkA (DEU29_107102, A0A4V3CNA3)
  an alpha-Kdo-(2->6)-lipid IVA + ATP = a 4-O-phospho-alpha-Kdo-(2->6)-lipid IVA + ADP + H(+) [RHEA:74271]
  lipid IVA (E. coli) + CMP-3-deoxy-beta-D-manno-octulosonate = alpha-Kdo-(2->6)-lipid IVA (E. coli) + CMP + H(+) [RHEA:28066]
